Scgb3a2
Organism: Rattus norvegicus

Receptors in cell-cell communication lists:
1. Marco: listed by ConnectomeDB2025; inferred from the human pair; PMID 12847263
2. Sdc1 (Syndecan-1): listed by ConnectomeDB2025; inferred from the human pair; PMID 30526845